CTP biosynthesis via de novo pathway in Salinimicrobium sediminis

Class: Pyrimidine metabolism. Proteins placed by automatic annotation (unreviewed entries).

Sub-pathway: UDP from UMP (UMPK route)
Step 1 of 1: UMP kinase (EC 2.7.4.22). Genes: pyrH (SAMN06296241_1263, A0A285X2Y9)
  UMP + ATP = UDP + ADP [RHEA:24400]

Sub-pathway: CTP from UDP
Step 2 of 2: CTP synthase (glutamine hydrolyzing) (EC 6.3.4.2). Genes: pyrG (SAMN06296241_2926, A0A285X7N2)
  UTP + L-glutamine + ATP + H2O = CTP + L-glutamate + ADP + phosphate + 2 H(+) [RHEA:26426]
  L-glutamine + H2O = L-glutamate + NH4(+) [RHEA:15889]
  UTP + NH4(+) + ATP = CTP + ADP + phosphate + 2 H(+) [RHEA:16597]
